Organism: Qiania dongpingensis NSJ-38, genome GCF_014337195.1 (Clostridia); 4 of 13 orthologous groups of one pathway present.

- PanE, Ketopantoate reductase (COG1893; EC 1.1.1.169): H9Q78_RS04345 (WP_249303781.1, 318 aa), H9Q78_RS04790 (WP_249303903.1, 312 aa)
  (R)-pantoate + NADP(+) = 2-dehydropantoate + NADPH + H(+)
- CoaBC, Phosphopantothenoylcysteine synthetase (COG0452; EC 4.1.1.36;EC 6.3.2.5): H9Q78_RS00165 (WP_249302798.1, 396 aa)
  N-[(R)-4-phosphopantothenoyl]-L-cysteine + H(+) = (R)-4'-phosphopantetheine + CO2; (R)-4'-phosphopantothenate + L-cysteine + CTP = N-[(R)-4-phosphopantothenoyl]-L-cysteine + CMP + diphosphate + H(+)
- CoaD, Phosphopantetheine adenylyltransferase (COG0669; EC 2.7.7.3): H9Q78_RS00725 (WP_249302979.1, 158 aa)
  (R)-4'-phosphopantetheine + ATP + H(+) = 3'-dephospho-CoA + diphosphate
- CoaE, Dephospho-CoA kinase (COG0237; EC 2.7.1.24): H9Q78_RS01705 (WP_249303255.1, 195 aa)
  3'-dephospho-CoA + ATP = ADP + CoA + H(+)
Not found in this genome: PanB (COG0413), PanD (COG0853), GadA (COG0076), PanC (COG0414), aPPS (COG1701), CoaA (COG1072), PanK (COG5146), PoK (COG1829), CAB4 (COG1019)

Pathway or system: Pantothenate/CoA biosynthesis.
